One subsystem of fwgem Scytosiphon promiscuus MALE, a genome-scale metabolic model of Scytosiphon promiscuus: 4 reactions and 3 genes.

1. lanosterol O-acyltransferase
   oleoyl-CoA + lanosterol => lanosteryl oleate + CoA  (cytosol)
   Genes: S_promiscuus_M_contig17_3835_1

2. lanosterol esterase
   lanosteryl oleate + H2O => lanosterol + oleate + H+  (cytosol)
   Genes: (S_promiscuus_M_contig19_4394_1) or (S_promiscuus_M_contig7_17306_1)

3. ergosterol O-acyltransferase
   oleoyl-CoA + ergosterol => ergosteryl oleate + CoA  (cytosol)
   Genes: S_promiscuus_M_contig17_3835_1

4. ergosterol esterase
   ergosteryl oleate + H2O => ergosterol + oleate + H+  (cytosol)
   Genes: (S_promiscuus_M_contig19_4394_1) or (S_promiscuus_M_contig7_17306_1)

Genes: S_promiscuus_M_contig17_3835_1, S_promiscuus_M_contig19_4394_1, S_promiscuus_M_contig7_17306_1

Subsystem: sterol:steryl ester interconversion (yeast)